MapMan bin: Carbohydrate metabolism > starch metabolism > biosynthesis > starch synthase activities > starch synthase (SSI)
Species: Hordeum vulgare
Database: MapMan bin assignment (PLAZA 5.0)
Identifier: 3.2.2.4.1
Parent bin: Carbohydrate metabolism > starch metabolism > biosynthesis > starch synthase activities

Genes assigned to this bin (1):
- Horvu_MOREX_7H01G132200
